PpGpp biosynthesis in Blautia segnis

Class: Purine metabolism. Proteins placed by automatic annotation (unreviewed entries).

Sub-pathway: ppGpp from GTP
Step 1 of 2: GTP diphosphokinase (EC 2.7.6.5). Genes: H8S54_12285 (A0A8I0DSH2)
  GTP + ATP = guanosine 3'-diphosphate 5'-triphosphate + AMP [RHEA:22088]

Not placed at a step:
Other members. Genes: H8S54_00380 (A0A8I0AAR3), H8S54_08590 (A0A8I0AEH4), H8S54_01575 (A0A8I0AGE5), H8S54_03005 (A0A8I0AGU6), H8S54_11725 (A0A8I0AK32)
